EMBL GEMs Anaerococcus provencensis 9402080: Pyruvate metabolism
Organism: Anaerococcus provencensis 9402080
4 reactions and 3 genes.
The model file names no subsystems; reactions are grouped by the subsystem or pathway that their identifiers have in BiGG, VMH, KEGG or MetaCyc, so a group may be only a fragment of its pathway.

1. Acetate kinase (ACKr), EC 2.7.2.15
   Acetate + ATP ⇌ Acetyl phosphate + ADP  (cytosol)
   Genes: WP_044565508.1

2. Phosphotransacetylase (PTAr), EC 2.3.1.8
   Acetyl-CoA + Phosphate ⇌ Acetyl phosphate + CoA  (cytosol)
   Genes: WP_044565046.1

3. D-Lactaldehyde NAD+ oxidoreductase (glutathione-formylating) (LALDO)
   Reduced glutathione + D-Lactaldehyde + NAD+ ⇌ H+ + (R)-S-Lactoylglutathione + NADH  (cytosol)

4. D-lactate dehydrogenase (LDH_D), EC 1.1.1.28
   D-Lactate + NAD+ ⇌ H+ + NADH + Pyruvate  (cytosol)
   Genes: WP_044567005.1

Genes: WP_044565508.1, WP_044567005.1, WP_044565046.1